Set: KEGG_TRANSLATION_INITIATION_FACTOR_3_SUBUNIT_F
Species: Populus trichocarpa
Database: PlantGSEA
Description: translation initiation factor 3 subunit F

Genes (1):
Potri.010G192000
